MapMan bin: Amino acid metabolism > degradation > branched-chain amino acid > isovaleryl-CoA-dehydrogenase (IVDH)
Species: Pisum sativum
Database: MapMan bin assignment (PLAZA 5.0)
Identifier: 4.2.7.3
Parent bin: Amino acid metabolism > degradation > branched-chain amino acid

Genes assigned to this bin (1):
- Psat7g223360
